AGORA2 Clostridioides difficile ERR2221219: Galactose metabolism
Organism: Clostridioides difficile ERR2221219
6 reactions and 10 genes.

- D-Glucose 1-phosphate + H+ + UTP <-> Diphosphate + UDPglucose in the cytosol. UTP-Glucose-1-Phosphate Uridylyltransferase (EC 2.7.7.9), encoded by ERR2221219.contigs.RAST.CDS.1949 or ERR2221219.contigs.RAST.CDS.345 or ERR2221219.contigs.RAST.CDS.3096.
- UDPglucose <-> UDP-D-galactose(2-) in the cytosol. UDPglucose 4-Epimerase (EC 5.1.3.2), encoded by ERR2221219.contigs.RAST.CDS.359 or ERR2221219.contigs.RAST.CDS.1948.
- D-galactopyranose 1-phosphate + H+ + UTP <-> Diphosphate + UDP-D-galactose(2-) in the cytosol. Galactose-1-Phosphate Uridylyltransferase (EC 2.7.7.10, 2.7.7.64), encoded by ERR2221219.contigs.RAST.CDS.885 or ERR2221219.contigs.RAST.CDS.3189.
- H2O + Lactose -> D-Galactose + D-glucose in the cytosol. b-galactosidase (EC 3.2.1.23), encoded by ERR2221219.contigs.RAST.CDS.3058.
- ATP + D-Galactose -> ADP + D-galactopyranose 1-phosphate + H+ in the cytosol. Galactokinase (EC 2.7.1.6), encoded by ERR2221219.contigs.RAST.CDS.886.
- D-Tagatose 1,6-biphosphate <-> Dihydroxyacetone phosphate + Glyceraldehyde 3-phosphate in the cytosol. Tagatose-bisphosphate aldolase (EC 4.1.2.40), encoded by ERR2221219.contigs.RAST.CDS.2722.